Organism: Heliocybe sulcata. Proteins placed by automatic annotation (unreviewed entries).

Other members. Genes: OE88DRAFT_1672035 (A0A5C3NH74)

Pathway: protein lipoylation via exogenous pathway (protein modification) in Heliocybe sulcata.
